Organism: Physcomitrium patens
Source: MapMan bin assignment (MapMan store resource 542)

Genes assigned to this bin (4):
pp3c19_16310v3.1, pp3c2_16170v3.1, pp3c4_30710v3.1, pp3c6_16280v3.1

MapMan bin: Nutrient uptake > transition metal homeostasis > transport > zinc cation transporter (Zn-CDF)
Identifier: 25.4.4.6
Parent bin: Nutrient uptake > transition metal homeostasis > transport
